One subsystem of KBase model GCF_000759535.1, a genome-scale metabolic model of Pseudomonas cremoricolorata: 7 reactions and 8 genes.
The model file names no subsystems; reactions are grouped by the subsystem or pathway that their identifiers have in BiGG, VMH, KEGG or MetaCyc, so a group may be only a fragment of its pathway.

1. (S)-3-Hydroxybutanoyl-CoA:NAD+ oxidoreductase, EC 1.1.1.211, 1.1.1.35
   NAD + (S)-3-Hydroxybutyryl-CoA <=> NADH + H+ + Acetoacetyl-CoA  (cytosol)
   Genes: LK03_RS19625 and LK03_RS04140

2. Acetyl-CoA:acetyl-CoA C-acetyltransferase, EC 2.3.1.9
   2 Acetyl-CoA <=> CoA + Acetoacetyl-CoA  (cytosol)
   Genes: (LK03_RS14145 and LK03_RS19620 and LK03_RS08590 and LK03_RS09585) or (LK03_RS14145 and LK03_RS19620 and LK03_RS08590 and LK03_RS09585)

3. acyl-CoA dehydrogenase (octanoyl-CoA)
   NADH + H+ + (2E)-Octenoyl-CoA => NAD + Octanoyl-CoA  (cytosol)
   Genes: LK03_RS05865

4. acyl-CoA dehydrogenase (tetradecanoyl-CoA)
   NADH + H+ + (2E)-Tetradecenoyl-CoA => NAD + Myristoyl-CoA  (cytosol)
   Genes: LK03_RS05865

5. (S)-3-Hydroxybutanoyl-CoA 3-epimerase, EC 5.1.2.3
   (S)-3-Hydroxybutyryl-CoA <=> (R)-3-Hydroxybutanoyl-CoA  (cytosol)
   Genes: LK03_RS19625

6. (S)-3-Hydroxybutanoyl-CoA hydro-lyase, EC 4.2.1.-, 4.2.1.17, 4.2.1.55
   (S)-3-Hydroxybutyryl-CoA <=> H2O + Crotonyl-CoA  (cytosol)
   Genes: LK03_RS19625

7. Butanoyl-CoA:oxygen 2-oxidoreductase, EC 1.3.3.6, 1.3.8.1, 1.3.99.-
   Crotonyl-CoA + FADH2 => FAD + H+ + Butyryl-CoA  (cytosol)
   Genes: LK03_RS19140

Subsystem: Fatty Acid Degradation